GMP biosynthesis in Acinetobacter shaoyimingii

Class: Purine metabolism. Proteins placed by automatic annotation (unreviewed entries).

Sub-pathway: GMP from XMP (L-Gln route)
Step 1 of 1: GMP synthase (glutamine-hydrolyzing) (EC 6.3.5.2). Genes: guaA (G8E00_00665, A0A6G8RS78)
  XMP + L-glutamine + ATP + H2O = GMP + L-glutamate + AMP + diphosphate + 2 H(+) [RHEA:11680]
